# Integrated stress response (ISR) signaling pathway - Pantoea jilinensis
KEGG pathway pji04156
Organism: Pantoea jilinensis (Prokaryotes > Bacteria > Enterobacteria > Pantoea)
The steps and any description are KEGG's general ones. This genome's genes are matched to them by orthology.
Only part of this genome's gene assignments is listed here.
Class: Cellular Processes > Cell growth and death

Genes
dnaK (KTJ90_16085): molecular chaperone DnaK [K04043]
groL (KTJ90_17220): chaperonin GroEL [K04077; EC 5.6.1.7]
htpG (KTJ90_14380): molecular chaperone HtpG [K04079]
KTJ90_11040: gamma-glutamylcyclotransferase [K07232; EC 4.3.2.7]
